Multi-process regulation > Programmed Cell Death (PCD) system > CPR5-CKI signalling pathway
Asparagus officinalis, MapMan bin assignment (PLAZA 5.0)

Identifier: 27.2.9
Parent bin: Multi-process regulation > Programmed Cell Death (PCD) system
Child terms with annotated genes: Multi-process regulation > Programmed Cell Death (PCD) system > CPR5-CKI signalling pathway > regulatory nucleoporin (CPR5) (1)

Multi-process regulation > Programmed Cell Death (PCD) system > CPR5-CKI signalling pathway > regulatory nucleoporin (CPR5) (1):
- evm.TU.AsparagusV1_02.1884.V1.1
